Organism: Marchantia polymorpha
Source: MapMan bin assignment (MapMan store resource 538)

Genes assigned to this bin (1):
- mapoly0087s0052

MapMan bin: Coenzyme metabolism > thiamine pyrophosphate biosynthesis > thiazole moiety > hydroxyethylthiazole kinase (HETK)
Identifier: 7.2.2.2
Parent bin: Coenzyme metabolism > thiamine pyrophosphate biosynthesis > thiazole moiety
